Corynebacterium-Pseudopelargi (paromita98/RECONSTRUCTION-OF-GENOME-SCALE-METABOLIC-MODEL): guanine and guanosine salvage
Organism: Corynebacterium pseudopelargi
18 reactions and 1 gene.

1. Adenosine:phosphate alpha-D-ribosyltransferase, EC 2.4.2.1
   Phosphate + Adenosine ⇌ Adenine + Ribose 1-phosphate  (cytosol)
   KEGG R01561; MetaNetX MNXR103343

2. AMP:diphosphate phospho-D-ribosyltransferase, EC 2.4.2.7
   Adenine + PRPP → PPi + H+ + AMP  (cytosol)
   Genes: NZ_CP033898_1_1080890_1081426
   KEGG R00190; MetaNetX MNXR95482

3. Deoxyadenosine:orthophosphate ribosyltransferase, EC 2.4.2.1
   Phosphate + Deoxyadenosine ⇌ Adenine + deoxyribose-1-phosphate  (cytosol)
   KEGG R02557; MetaNetX MNXR103344

4. Deoxyguanosine:orthophosphate ribosyltransferase, EC 2.4.2.1
   Phosphate + Deoxyguanosine ⇌ Guanine + deoxyribose-1-phosphate  (cytosol)
   KEGG R01969; MetaNetX MNXR103346

5. GMP:diphosphate 5-phospho-alpha-D-ribosyltransferase, EC 2.4.2.7
   PRPP + Guanine → PPi + H+ + GMP  (cytosol)
   Genes: NZ_CP033898_1_1080890_1081426
   KEGG R01229; MetaNetX MNXR100409

6. guanosine:phosphate alpha-D-ribosyltransferase, EC 2.4.2.1
   Phosphate + Guanosine ⇌ Ribose 1-phosphate + Guanine  (cytosol)
   KEGG R02147; MetaNetX MNXR103345

7. inosine:phosphate alpha-D-ribosyltransferase, EC 2.4.2.1
   Phosphate + Inosine ⇌ Ribose 1-phosphate + HYXN  (cytosol)
   KEGG R01863; MetaNetX MNXR103347

8. IMP:diphosphate phospho-D-ribosyltransferase, EC 2.4.2.8
   PRPP + HYXN → PPi + H+ + IMP  (cytosol)
   KEGG R01132; MetaNetX MNXR100752

9. Deoxyinosine:orthophosphate ribosyltransferase, EC 2.4.2.1
   Phosphate + Deoxyinosine ⇌ HYXN + deoxyribose-1-phosphate  (cytosol)
   KEGG R02748; MetaNetX MNXR103348

10. deoxyuridine:orthophosphate 2-deoxy-D-ribosyltransferase, EC 2.4.2.1
   Phosphate + Deoxyuridine ⇌ Uracil + deoxyribose-1-phosphate  (cytosol)
   KEGG R02484; MetaNetX MNXR97818

11. purine-nucleoside:phosphate ribosyltransferase, EC 2.4.2.1
   Phosphate + Nebularine ⇌ Ribose 1-phosphate + Purine  (cytosol)
   KEGG R08368; MetaNetX MNXR103350

12. N-Ribosylnicotinamide:orthophosphate ribosyltransferase, EC 2.4.2.1
   Phosphate + N-Ribosylnicotinamide → H+ + Ribose 1-phosphate + Nicotinamide  (cytosol)
   KEGG R02294; MetaNetX MNXR103048

13. Nicotinate D-ribonucleoside:orthophosphate ribosyltransferase, EC 2.4.2.1
   Phosphate + Nicotinate D-ribonucleoside → H+ + Ribose 1-phosphate + Niacin  (cytosol)
   KEGG R02295; MetaNetX MNXR102011

14. Xanthosine:orthophosphate ribosyltransferase, EC 2.4.2.1
   Phosphate + Xanthosine → Ribose 1-phosphate + XAN  (cytosol)
   KEGG R02297; MetaNetX MNXR103349

15. XMP:pyrophosphate phosphoribosyltransferase, EC 2.4.2.8
   PRPP + XAN → PPi + H+ + XMP  (cytosol)
   KEGG R02142; MetaNetX MNXR105243

16. 6-thioinosine 5'-monophosphate:diphosphate phospho-D-ribosyltransferase, EC 2.4.2.8
   PRPP + Mercaptopurine ⇌ PPi + 6-Thioinosine 5'-monophosphate  (cytosol)
   KEGG R08237; MetaNetX MNXR95099

17. 6-methylthiopurine 5'-monophosphate ribonucleotide:diphosphate phospho-D-ribosyltransferase, EC 2.4.2.8
   PRPP + 6-Methylmercaptopurine → PPi + 6-Methylthioinosine-5'-monophosphate  (cytosol)
   KEGG R08238; MetaNetX MNXR111796

18. 6-thioguanosine monophosphate:diphosphate phospho-D-ribosyltransferase, EC 2.4.2.8
   PRPP + Thioguanine ⇌ PPi + 6-Thioguanosine monophosphate  (cytosol)
   KEGG R08245; MetaNetX MNXR104799